Organism: Actinocrispum wychmicini. Proteins placed by automatic annotation (unreviewed entries).

Sub-pathway: betaine aldehyde from choline (cytochrome c reductase route)
Step 1 of 1: choline dehydrogenase (EC 1.1.99.1). Genes: EV192_101372 (A0A4R2KDK3)
  choline + A = betaine aldehyde + AH2 [RHEA:17433]

Pathway: betaine biosynthesis via choline pathway (amine and polyamine biosynthesis) in Actinocrispum wychmicini.
